B4FEH6
Organism: Zea mays

Receptors in cell-cell communication lists:
- A0A3L6DW82: listed by PlantPhoneDB; from orthologs
- CesA-4: listed by PlantPhoneDB; from orthologs
- LOC542624: listed by PlantPhoneDB; from orthologs